L-methionine biosynthesis via salvage pathway in Tolypocladium paradoxum

Class: Amino-acid biosynthesis. Proteins placed by automatic annotation (unreviewed entries).

Sub-pathway: L-methionine from S-methyl-5-thio-alpha-D-ribose 1-phosphate
Step 1 of 6: S-methyl-5-thioribose-1-phosphate isomerase (EC 5.3.1.23). Genes: MRI1 (TPAR_04838, A0A2S4KXM6)
  5-(methylsulfanyl)-alpha-D-ribose 1-phosphate = 5-(methylsulfanyl)-D-ribulose 1-phosphate [RHEA:19989]
Step 3 of 6: acireductone synthase (EC 3.1.3.77). Genes: UTR4 (TPAR_06208, A0A2S4KTV1)
  5-methylsulfanyl-2,3-dioxopentyl phosphate + H2O = 1,2-dihydroxy-5-(methylsulfanyl)pent-1-en-3-one + phosphate [RHEA:21700]
Step 5 of 6: acireductone dioxygenase (Fe(2+)-requiring) (EC 1.13.11.54); acireductone dioxygenase (Ni(2+)-requiring) (EC 1.13.11.53). Genes: ADI1 (TPAR_01357, A0A2S4L7R0)
  1,2-dihydroxy-5-(methylsulfanyl)pent-1-en-3-one + O2 = 4-methylsulfanyl-2-oxobutanoate + formate + 2 H(+) [RHEA:24504]
  1,2-dihydroxy-5-(methylsulfanyl)pent-1-en-3-one + O2 = 3-(methylsulfanyl)propanoate + CO + formate + 2 H(+) [RHEA:14161]
